Vibrio alginolyticus 138-2
==========================

Carbohydrate-active enzymes of this genome, by CAZy family (locus or protein name [GenBank protein]).
Taxonomy ID: 663
Lineage: cellular organisms; Bacteria; Pseudomonadati; Pseudomonadota; Gammaproteobacteria; Vibrionales; Vibrionaceae; Vibrio; Vibrio harveyi group
Glycoside Hydrolases (GH) in 51 proteins; GlycosylTransferases (GT) in 34 proteins; Carbohydrate Esterases (CE) in 3 proteins; Auxiliary Activitys (AA) in 2 proteins; Carbohydrate-Binding Modules (CBM) in 19 proteins

GH1
  Vag1382_32080 [BCB44081.1]
GH2
  Vag1382_22300 [BCB43103.1]
  Vag1382_33710 [BCB44244.1]
GH3
  Vag1382_04960 (NagZ) [BCB41370.1]
GH4
  Vag1382_25570 [BCB43430.1]
GH5
  Vag1382_22230 [BCB43096.1]
GH9
  Vag1382_24150 [BCB43288.1]
GH13
  Vag1382_06600 [BCB41534.1]
  Vag1382_44860 (MalS) [BCB45359.1]
  Vag1382_00090 (MalS) [BCB40883.1]
  Vag1382_44630 [BCB45336.1]
  Vag1382_45060 [BCB45379.1]
  Vag1382_39490 [BCB44822.1]
  Vag1382_42310 [BCB45104.1]
GH18
  Vag1382_35360 [BCB44409.1]
GH18+CBM5
  Vag1382_30980 [BCB43971.1]
GH19+CBM5
  Vag1382_05810 [BCB41455.1]
GH20
  Vag1382_24170 [BCB43290.1]
  Vag1382_07020 [BCB41576.1]
GH23
  Vag1382_05070 [BCB41381.1]
  Vag1382_32800 [BCB44153.1]
  Vag1382_05020 [BCB41376.1]
  Vag1382_25510 [BCB43424.1]
  Vag1382_06130 (MltF) [BCB41487.1]
GH23+CBM50+CBM50+CBM50
  Vag1382_21190 [BCB42992.1]
GH32
  Vag1382_34320 [BCB44305.1]
GH36
  Vag1382_18190 [BCB42693.1]
  Vag1382_30220 (RafA) [BCB43895.1]
GH63
  Vag1382_31300 [BCB44003.1]
GH73
  Vag1382_07270 (FlgJ) [BCB41601.1]
GH77
  Vag1382_44890 [BCB45362.1]
GH92
  Vag1382_33160 [BCB44189.1]
  Vag1382_33200 [BCB44193.1]
  Vag1382_33190 [BCB44192.1]
  Vag1382_33180 [BCB44191.1]
  Vag1382_33170 [BCB44190.1]
GH94
  Vag1382_24180 [BCB43291.1]
GH102
  Vag1382_21970 (MltA) [BCB43070.1]
GH103
  Vag1382_08140 [BCB41688.1]
GHnc
  Vag1382_08390 [BCB41713.1]
  Vag1382_22710 [BCB43144.1]
  Vag1382_24650 [BCB43338.1]
  Vag1382_14260 [BCB42300.1]
  Vag1382_18900 [BCB42764.1]
  Vag1382_06690 [BCB41543.1]
GT1
  Vag1382_03300 [BCB41204.1]
GT2
  Vag1382_01700 [BCB41044.1]
  Vag1382_08280 [BCB41702.1]
  Vag1382_01690 [BCB41043.1]
  Vag1382_45400 [BCB45413.1]
  Vag1382_14890 [BCB42363.1]
GT4
  Vag1382_02150 [BCB41089.1]
  Vag1382_14830 [BCB42357.1]
  Vag1382_14880 [BCB42362.1]
  Vag1382_42850 [BCB45158.1]
  Vag1382_02060 [BCB41080.1]
  Vag1382_14820 [BCB42356.1]
  Vag1382_45410 [BCB45414.1]
  Vag1382_02170 [BCB41091.1]
  Vag1382_14810 [BCB42355.1]
  Vag1382_42880 [BCB45161.1]
GT5
  Vag1382_09620 (GlgA) [BCB41836.1]
GT9
  Vag1382_01710 [BCB41045.1]
  Vag1382_01880 [BCB41062.1]
GT19
  Vag1382_21280 (LpxB) [BCB43001.1]
GT25
  Vag1382_01660 [BCB41040.1]
GT28
  Vag1382_04100 (MurG) [BCB41284.1]
GT30
  Vag1382_01870 [BCB41061.1]
GT35
  Vag1382_44900 [BCB45363.1]
GT51
  Vag1382_24280 [BCB43301.1]
  Vag1382_44870 (MtgA) [BCB45360.1]
  Vag1382_27220 [BCB43595.1]
GT100
  Vag1382_01860 [BCB41060.1]
GT119
  Vag1382_04090 (FtsW) [BCB41283.1]
  Vag1382_06700 [BCB41544.1]
  Vag1382_30620 [BCB43935.1]
GT121
  Vag1382_14850 [BCB42359.1]
GT134
  Vag1382_01980 [BCB41072.1]
GTnc
  Vag1382_14860 [BCB42360.1]
CE4+CBM12+CBM12
  Vag1382_25610 [BCB43434.1]
CE9
  Vag1382_07690 [BCB41643.1]
CE11
  Vag1382_04150 (LpxC) [BCB41289.1]
AA10+CBM5
  Vag1382_31200 [BCB43993.1]
AA10+CBM73
  Vag1382_44710 (GbpA) [BCB45344.1]
CBM5
  Vag1382_13350 [BCB42209.1]
CBM5+CBM73+GH18
  Vag1382_21660 [BCB43039.1]
CBM5+GH18+CBM5
  Vag1382_37940 [BCB44667.1]
CBM34+GH13
  Vag1382_19180 [BCB42792.1]
CBM41+CBM48+GH13
  Vag1382_45040 [BCB45377.1]
CBM48+GH13
  Vag1382_45100 [BCB45383.1]
  Vag1382_44880 (GlgB) [BCB45361.1]
CBM50
  Vag1382_24810 [BCB43354.1]
  Vag1382_29740 [BCB43847.1]
CBM50+CBM50+CBM50
  Vag1382_27860 [BCB43659.1]
CBM69
  Vag1382_45070 [BCB45380.1]